Organism: [Actinomadura] parvosata subsp. kistnae. Proteins placed by automatic annotation (unreviewed entries).

Sub-pathway: CDP-diacylglycerol from sn-glycerol 3-phosphate
Step 3 of 3: phosphatidate cytidylyltransferase (EC 2.7.7.41). Genes: BKM31_35415 (A0A1V0AL12)
  a 1,2-diacyl-sn-glycero-3-phosphate + CTP + H(+) = a CDP-1,2-diacyl-sn-glycerol + diphosphate [RHEA:16229]

Pathway: CDP-diacylglycerol biosynthesis (phospholipid metabolism) in [Actinomadura] parvosata subsp. kistnae.
